Galactose metabolism in unclassified Anaerobutyricum (metagenomic species pangenome msp_0358)
Subsystem of Gut microbiome atlas model msp_0358, a genome-scale metabolic model of unclassified Anaerobutyricum (metagenomic species pangenome msp_0358). It holds 15 reactions.
The model file names no subsystems; reactions are grouped by the subsystem or pathway that their identifiers have in BiGG, VMH, KEGG or MetaCyc, so a group may be only a fragment of its pathway.

reaction | equation | compartment | EC | gene rule | PMID
rxn00214: UDPglucose 4-epimerase | UDP-glucose <=> UDP-galactose | cytosol | 5.1.3.2 | - | -
rxn00358: UDP-D-galactopyranose furanomutase | UDP-galactose <=> UDP-D-galacto-1,4-furanose | cytosol | 5.4.99.9 | - | -
rxn00701: UDPglucose:alpha-D-galactose-1-phosphate uridylyltransferase | UDP-glucose + D-Galactose 1-phosphate <=> UDP-galactose + Glucose-1-phosphate | cytosol | 2.7.7.12 | - | -
rxn00575: alpha-D-Glucoside glucohydrolase | H2O + Sucrose => D-Glucose + D-Fructose | cytosol | 3.2.1.20, 3.2.1.26, 3.2.1.48 | - | -
rxn00808: ATP:D-galactose 1-phosphotransferase | ATP + Galactose => ADP + D-Galactose 1-phosphate | cytosol | 2.7.1.6 | - | -
rxn02314: ATP:D-tagatose-6-phosphate 1-phosphotransferase | ATP + D-Tagatose 6-phosphate => ADP + D-Tagatose 1,6-biphosphate | cytosol | 2.7.1.11, 2.7.1.144, 2.7.1.145, 2.7.1.56 | - | -
rxn00787: D-Tagatose 1,6-bisphosphate triosephosphate lyase | D-Tagatose 1,6-biphosphate <=> Glycerone-phosphate + Glyceraldehyde3-phosphate | cytosol | 4.1.2.40 | - | -
rxn02317: ITP:D-Tagatose 6-phosphate 1-phosphotransferase | ITP + D-Tagatose 6-phosphate <=> IDP + D-Tagatose 1,6-biphosphate | cytosol | 2.7.1.11 | - | -
rxn02315: CTP:D-Tagatose 6-phosphate 1-phosphotransferase | CTP + D-Tagatose 6-phosphate => CDP + D-Tagatose 1,6-biphosphate | cytosol | 2.7.1.11 | - | -
rxn02316: UTP:D-Tagatose 6-phosphate 1-phosphotransferase | UTP + D-Tagatose 6-phosphate => UDP + D-Tagatose 1,6-biphosphate | cytosol | 2.7.1.11 | - | -
rxn06677: Protein-N(pai)-phosphohistidine:sugar N(pai)-phosphotransferase | H+ + LACT + Protein N-pros-phosphohistidine => Lactose-6-phosphate + Protein histidine | cytosol | 2.7.1.69 | - | -
rxn02332: Lactose 6-phosphate 6-phosphogalactohydrolase | H2O + Lactose-6-phosphate => beta-D-Glucose + 6-Phospho-D-galactose | cytosol | 3.2.1.85 | - | -
rxn06934: Protein-N(pai)-phosphohistidine:sugar N(pai)-phosphotransferase | H+ + Dulcose + Protein N-pros-phosphohistidine => Galactitol 1-phosphate + Protein histidine | cytosol | 2.7.1.69 | - | -
rxn11878: Protein-N(pai)-phosphohistidine:N-Acetyl-D-galactosamine | H+ + N-Acetyl-D-chondrosamine + Protein N-pros-phosphohistidine => N-Acetyl-D-galactosamine 6-phosphate + Protein histidine | cytosol | 2.7.1.69 | - | -
rxn11879: Protein-N(pai)-phosphohistidine:D-Galactosamine | H+ + D-Chondrosamine + Protein N-pros-phosphohistidine => D-Galactosamine 6-phosphate + Protein histidine | cytosol | 2.7.1.69 | - | -